# Vesicle trafficking > Golgi-ER retrograde trafficking > Coat protein I (COPI) coatomer machinery > coat protein complex > subunit alpha

Organism: Anthoceros agrestis
Source: MapMan bin assignment (PLAZA 5.0)

Genes assigned to this bin (1):
- AagrBONN_evm.TU.Sc2ySwM_117.2561

Identifier: 22.2.1.1.1
Parent bin: Vesicle trafficking > Golgi-ER retrograde trafficking > Coat protein I (COPI) coatomer machinery > coat protein complex
